# Glycerophospholipid metabolism - Rhizobium bangladeshense
KEGG pathway rban00564
Organism: Rhizobium bangladeshense (Prokaryotes > Bacteria > Alphaproteobacteria > Rhizobium)
Projected from a reference pathway through KEGG orthologs, so not all of it need apply to this organism.
Only part of this genome's gene assignments is listed here.
Class: Metabolism > Lipid metabolism

Phosphatidylcholine (PC) biosynthesis, PE => PC (module M00091, complete in this genome):
(1) Phosphatidylethanolamine => Phosphatidyl-N-methylethanolamine. S-Adenosyl-L-methionine + Phosphatidylethanolamine <=> S-Adenosyl-L-homocysteine + Phosphatidyl-N-methylethanolamine (R02056, EC 2.1.1.17). Catalysed by phosphatidylethanolamine/phosphatidyl-N-methylethanolamine N-methyltransferase: J2J98_01555, J2J98_02210, J2J98_06005, J2J98_25770.
(2) Phosphatidyl-N-methylethanolamine => Phosphatidyl-N-dimethylethanolamine. S-Adenosyl-L-methionine + Phosphatidyl-N-methylethanolamine <=> S-Adenosyl-L-homocysteine + Phosphatidyl-N-dimethylethanolamine (R03424, EC 2.1.1.71). Catalysed by phosphatidylethanolamine/phosphatidyl-N-methylethanolamine N-methyltransferase: J2J98_01555, J2J98_02210, J2J98_06005, J2J98_25770.
(3) Phosphatidyl-N-dimethylethanolamine => Phosphatidylcholine. S-Adenosyl-L-methionine + Phosphatidyl-N-dimethylethanolamine <=> S-Adenosyl-L-homocysteine + Phosphatidylcholine (R01320, EC 2.1.1.71). Catalysed by phosphatidylethanolamine/phosphatidyl-N-methylethanolamine N-methyltransferase: J2J98_01555, J2J98_02210, J2J98_06005, J2J98_25770.

Phosphatidylethanolamine (PE) biosynthesis, PA => PS => PE (module M00093, complete in this genome):
(1) Phosphatidate => CDP-diacylglycerol. CTP + Phosphatidate <=> Diphosphate + CDP-diacylglycerol (R01799, EC 2.7.7.41). Catalysed by phosphatidate cytidylyltransferase: J2J98_09930, J2J98_30045.
(2) CDP-diacylglycerol => Phosphatidylserine. CDP-diacylglycerol + L-Serine <=> CMP + Phosphatidylserine (R01800, EC 2.7.8.8). Catalysed by CDP-diacylglycerol---serine O-phosphatidyltransferase: pssA (J2J98_07060).
(3) Phosphatidylserine => Phosphatidylethanolamine. Phosphatidylserine <=> Phosphatidylethanolamine + CO2 (R02055, EC 4.1.1.65). Catalysed by phosphatidylserine decarboxylase: J2J98_07065.

Further reactions:
  Phosphatidylcholine => Phosphatidate. Phosphatidylcholine + H2O <=> Phosphatidate + Choline (R01310, EC 3.1.4.4). Catalysed by phospholipase D1/2: J2J98_23710.
  1,2-Diacyl-sn-glycerol => Phosphatidate. ATP + 1,2-Diacyl-sn-glycerol <=> ADP + Phosphatidate (R02240, EC 2.7.1.107). Catalysed by diacylglycerol kinase (ATP): J2J98_12235.
  sn-Glycero-3-phosphocholine => sn-Glycerol 3-phosphate + Choline. sn-Glycero-3-phosphocholine + H2O <=> Choline + sn-Glycerol 3-phosphate (R01030, EC 3.1.4.46). Catalysed by glycerophosphoryl diester phosphodiesterase: J2J98_05735, J2J98_13840, J2J98_28140, J2J98_29155.
  sn-Glycerol 3-phosphate <=> Glycerone phosphate. sn-Glycerol 3-phosphate + NAD+ <=> Glycerone phosphate + NADH + H+ (R00842, EC 1.1.1.94). Catalysed by glycerol-3-phosphate dehydrogenase (NAD(P)+): J2J98_19865.
  1-Acyl-sn-glycerol 3-phosphate => Phosphatidate. Phosphatidate + CoA <=> 1-Acyl-sn-glycerol 3-phosphate + Acyl-CoA (R02241, EC 2.3.1.51). Catalysed by 1-acyl-sn-glycerol-3-phosphate acyltransferase: J2J98_19340.
  sn-Glycerol 3-phosphate <=> Glycerone phosphate. sn-Glycerol 3-phosphate + NADP+ <=> Glycerone phosphate + NADPH + H+ (R00844, EC 1.1.1.94). Catalysed by glycerol-3-phosphate dehydrogenase (NAD(P)+): J2J98_19865.
  sn-Glycerol 3-phosphate <=> Glycerone phosphate. sn-Glycerol 3-phosphate + FAD <=> Glycerone phosphate + FADH2 (R00848, EC 1.1.5.3). Catalysed by glycerol-3-phosphate dehydrogenase: J2J98_21325, J2J98_23750, glpD (J2J98_29405).
  sn-Glycerol 3-phosphate => 1-Acyl-sn-glycerol 3-phosphate. Acyl phosphate + sn-Glycerol 3-phosphate <=> 1-Acyl-sn-glycerol 3-phosphate + Orthophosphate (R12241, EC 2.3.1.275). Catalysed by acyl phosphate:glycerol-3-phosphate acyltransferase: plsY (J2J98_08170).
  Phosphatidylethanolamine => Phosphatidate. Phosphatidylethanolamine + H2O <=> Ethanolamine + Phosphatidate (R02051, EC 3.1.4.4). Catalysed by phospholipase D1/2: J2J98_23710.
  sn-Glycero-3-phosphoethanolamine => Ethanolamine + sn-Glycerol 3-phosphate. sn-Glycero-3-phosphoethanolamine + H2O <=> Ethanolamine + sn-Glycerol 3-phosphate (R01470, EC 3.1.4.46). Catalysed by glycerophosphoryl diester phosphodiesterase: J2J98_05735, J2J98_13840, J2J98_28140, J2J98_29155.
  2-Acyl-sn-glycero-3-phosphoethanolamine => Phosphatidylethanolamine. Acyl-[acyl-carrier protein] + 2-Acyl-sn-glycero-3-phosphoethanolamine <=> Acyl-carrier protein + Phosphatidylethanolamine (R04864, EC 2.3.1.40). Catalysed by acyl-[acyl-carrier-protein]-phospholipid O-acyltransferase / long-chain-fatty-acid--[acyl-carrier-protein] ligase: J2J98_05095.
  CDP-diacylglycerol => Phosphatidylglycerophosphate. CDP-diacylglycerol + sn-Glycerol 3-phosphate <=> CMP + Phosphatidylglycerophosphate (R01801, EC 2.7.8.5). Catalysed by CDP-diacylglycerol---glycerol-3-phosphate 3-phosphatidyltransferase: pgsA (J2J98_07370).
  CDP-diacylglycerol => Phosphatidylcholine. CDP-diacylglycerol + Choline <=> CMP + Phosphatidylcholine (R05794, EC 2.7.8.24). Catalysed by phosphatidylcholine synthase: pcs (J2J98_10420).

Other genes on the map:
  J2J98_18160: alpha/beta hydrolase [K01048; EC 3.1.1.5]

Modules complete in this genome:
  Phosphatidylcholine (PC) biosynthesis, PE => PC (M00091)
  Phosphatidylethanolamine (PE) biosynthesis, PA => PS => PE (M00093)
